# Pyrimidine metabolism - Shewanella sediminis
KEGG pathway sse00240
Organism: Shewanella sediminis (Prokaryotes > Bacteria > other Gammaproteobacteria > Shewanella)
Projected from a reference pathway through KEGG orthologs, so not all of it need apply to this organism.
Class: Metabolism > Nucleotide metabolism

Pyrimidine deoxyribonucleotide biosynthesis, UDP => dTTP (module M00938, complete in this genome)
Step 1: UDP => dUDP. dUDP + Thioredoxin disulfide + H2O <=> Thioredoxin + UDP (R02018, EC 1.17.4.1). Catalysed by ribonucleoside-diphosphate reductase alpha chain: Ssed_2306; ribonucleoside-diphosphate reductase beta chain: Ssed_2307.
Step 2: dUDP <=> dUTP. ATP + dUDP <=> ADP + dUTP (R02331, EC 2.7.4.6). Catalysed by nucleoside-diphosphate kinase: Ssed_2862.
Step 3: dUTP => dUMP. dUTP + H2O <=> dUMP + Diphosphate (R02100, EC 3.6.1.23). Catalysed by dUTP diphosphatase: Ssed_0383.
Step 4: dUMP => dTMP. dUMP + 5,10-Methylenetetrahydrofolate <=> Dihydrofolate + dTMP (R02101, EC 2.1.1.45). Catalysed by thymidylate synthase: Ssed_1135.
Step 5: dTMP => dTDP. ATP + dTMP <=> ADP + dTDP (R02094, EC 2.7.4.9). Catalysed by dTMP kinase: Ssed_2648.
Step 6: dTDP <=> dTTP. ATP + dTDP <=> ADP + dTTP (R02093, EC 2.7.4.6). Catalysed by nucleoside-diphosphate kinase: Ssed_2862.

Pyrimidine ribonucleotide biosynthesis, UMP => UDP/UTP,CDP/CTP (module M00052, complete in this genome)
Step 1: UMP <=> UDP. ATP + UMP <=> ADP + UDP (R00158, EC 2.7.4.22). Catalysed by uridylate kinase: Ssed_3159.
Step 2: UDP <=> UTP. ATP + UDP <=> ADP + UTP (R00156, EC 2.7.4.6). Catalysed by nucleoside-diphosphate kinase: Ssed_2862.
Step 3: UTP => CTP. ATP + UTP + Ammonia <=> ADP + Orthophosphate + CTP (R00571, EC 6.3.4.2). Catalysed by CTP synthase: Ssed_1289. Alternatively: ATP + UTP + L-Glutamine + H2O <=> ADP + Orthophosphate + CTP + L-Glutamate (R00573, EC 6.3.4.2). Catalysed by CTP synthase: Ssed_1289.
Step 4: CTP <=> CDP. ATP + CDP <=> ADP + CTP (R00570, EC 2.7.4.6). Catalysed by nucleoside-diphosphate kinase: Ssed_2862.

Deoxyribonucleotide biosynthesis, ADP/GDP/CDP/UDP => dATP/dGTP/dCTP/dUTP (module M00053, complete in this genome)
Step 1: ADP => dADP. dADP + Thioredoxin disulfide + H2O <=> Thioredoxin + ADP (R02017, EC 1.17.4.1). Catalysed by ribonucleoside-diphosphate reductase alpha chain: Ssed_2306; ribonucleoside-diphosphate reductase beta chain: Ssed_2307.
Step 2: dADP => dATP. ATP + dADP <=> ADP + dATP (R01137, EC 2.7.4.6). Catalysed by nucleoside-diphosphate kinase: Ssed_2862.
Step 3: New starting compound: GDP => dGDP. dGDP + Thioredoxin disulfide + H2O <=> GDP + Thioredoxin (R02019, EC 1.17.4.1). Catalysed by ribonucleoside-diphosphate reductase alpha chain: Ssed_2306; ribonucleoside-diphosphate reductase beta chain: Ssed_2307.
Step 4: dGDP => dGTP. ATP + dGDP <=> ADP + dGTP (R01857, EC 2.7.4.6). Catalysed by nucleoside-diphosphate kinase: Ssed_2862.
Step 5: New starting compound: CDP => dCDP. dCDP + Thioredoxin disulfide + H2O <=> Thioredoxin + CDP (R02024, EC 1.17.4.1). Catalysed by ribonucleoside-diphosphate reductase alpha chain: Ssed_2306; ribonucleoside-diphosphate reductase beta chain: Ssed_2307.
Step 6: dCDP <=> dCTP. ATP + dCDP <=> ADP + dCTP (R02326, EC 2.7.4.6). Catalysed by nucleoside-diphosphate kinase: Ssed_2862.
Step 7: New starting compound: UDP => dUDP. Reaction R02018 (Ssed_2306, Ssed_2307), as in step 1 of module M00938.
Step 8: dUDP <=> dUTP. Reaction R02331 (Ssed_2862), as in step 2 of module M00938.

De novo pyrimidine biosynthesis, glutamine (+ PRPP) => UMP (module M00051, partly present)
Step 1: L-Glutamine => Carbamoyl phosphate. 2 ATP + L-Glutamine + HCO3- + H2O <=> 2 ADP + Orthophosphate + L-Glutamate + Carbamoyl phosphate (R00575, EC 6.3.5.5). Catalysed by carbamoyl-phosphate synthase large subunit: Ssed_3403; carbamoyl-phosphate synthase small subunit: Ssed_3404.
Step 2: Carbamoyl phosphate => N-Carbamoyl-L-aspartate. Carbamoyl phosphate + L-Aspartate <=> Orthophosphate + N-Carbamoyl-L-aspartate (R01397, EC 2.1.3.2). Catalysed by aspartate carbamoyltransferase catalytic subunit: Ssed_1089.
Step 3: N-Carbamoyl-L-aspartate <=> (S)-Dihydroorotate. (S)-Dihydroorotate + H2O <=> N-Carbamoyl-L-aspartate (R01993, EC 3.5.2.3). Catalysed by dihydroorotase: Ssed_3595.
Step 4: (S)-Dihydroorotate <=> Orotate. (S)-Dihydroorotate + Quinone <=> Orotate + Hydroquinone (R01868, EC 1.3.5.2). Catalysed by dihydroorotate dehydrogenase: Ssed_2475.
Step 5: Orotate + 5-Phospho-alpha-D-ribose 1-diphosphate <=> Orotidine 5'-phosphate. Orotidine 5'-phosphate + Diphosphate <=> Orotate + 5-Phospho-alpha-D-ribose 1-diphosphate (R01870, EC 2.4.2.10). Catalysed by orotate phosphoribosyltransferase: Ssed_0379.
Step 6: Orotidine 5'-phosphate => UMP. Orotidine 5'-phosphate <=> UMP + CO2 (R00965, EC 4.1.1.23). Catalysed by orotidine-5'-phosphate decarboxylase: Ssed_2294.

Further reactions
  Uracil => UMP. UMP + Diphosphate <=> Uracil + 5-Phospho-alpha-D-ribose 1-diphosphate (R00966, EC 2.4.2.9). Catalysed by uracil phosphoribosyltransferase: Ssed_1846.
  UMP => Uridine. UMP + H2O <=> Uridine + Orthophosphate (R00963, EC 3.1.3.5, 3.1.3.-). Catalysed by 5'-nucleotidase: Ssed_1427, Ssed_2772; 5'-nucleotidase: Ssed_1840; 5'/3'-nucleotidase: Ssed_1295; pyrimidine 5'-nucleotidase: Ssed_2354; 5'-nucleotidase / UDP-sugar diphosphatase: Ssed_1926, Ssed_2669.
  Uridine => UMP. ATP + Uridine <=> ADP + UMP (R00964, EC 2.7.1.48). Catalysed by uridine kinase: Ssed_2651.
  Uracil <=> Pseudouridine 5'-phosphate. Uracil + D-Ribose 5-phosphate <=> Pseudouridine 5'-phosphate + H2O (R01055, EC 4.2.1.70). Catalysed by pseudouridylate synthase: Ssed_1352.
  UMP => Uracil. UMP + H2O <=> Uracil + D-Ribose 5-phosphate (R12955, EC 3.2.2.10). Catalysed by pyrimidine/purine-5'-nucleotide nucleosidase: Ssed_3310.
  Uridine => UMP. UTP + Uridine <=> UDP + UMP (R00967). Catalysed by uridine kinase: Ssed_2651.
  Uridine => UMP. GTP + Uridine <=> GDP + UMP (R00968, EC 2.7.1.48). Catalysed by uridine kinase: Ssed_2651.
  Uridine => UMP. ITP + Uridine <=> IDP + UMP (R00970). Catalysed by uridine kinase: Ssed_2651.
  Uridine => Uracil. Uridine + H2O <=> Uracil + D-Ribose (R01080, EC 3.2.2.3, 3.2.2.8). Catalysed by pyrimidine-specific ribonucleoside hydrolase: Ssed_1049.
  Uridine <=> Uracil. Uridine + Orthophosphate <=> Uracil + alpha-D-Ribose 1-phosphate (R01876, EC 2.4.2.3). Catalysed by uridine phosphorylase: Ssed_0461, Ssed_2504, Ssed_3654.
  Uridine => UMP. dGTP + Uridine <=> dGDP + UMP (R01880). Catalysed by uridine kinase: Ssed_2651.
  Uridine => UMP. dTTP + Uridine <=> dTDP + UMP (R02097). Catalysed by uridine kinase: Ssed_2651.
  Uridine => UMP. dCTP + Uridine <=> dCDP + UMP (R02327). Catalysed by uridine kinase: Ssed_2651.
  Uridine => UMP. dUTP + Uridine <=> dUDP + UMP (R02332). Catalysed by uridine kinase: Ssed_2651.
  dUMP => dUDP. ATP + dUMP <=> ADP + dUDP (R02098, EC 2.7.4.9). Catalysed by dTMP kinase: Ssed_2648.
  dUMP => Deoxyuridine. dUMP + H2O <=> Deoxyuridine + Orthophosphate (R02102, EC 3.1.3.5, 3.1.3.89, 3.1.3.-). Catalysed by 5'-nucleotidase: Ssed_1427, Ssed_2772; 5'-nucleotidase: Ssed_1840; 5'/3'-nucleotidase: Ssed_1295; 5'-deoxynucleotidase: Ssed_2345; pyrimidine 5'-nucleotidase: Ssed_2354; 5'-nucleotidase / UDP-sugar diphosphatase: Ssed_1926, Ssed_2669.
  Deoxyuridine => dUMP. ATP + Deoxyuridine <=> ADP + dUMP (R02099, EC 2.7.1.21). Catalysed by thymidine kinase: Ssed_1449.
  Deoxyuridine <=> Uracil. Deoxyuridine + Orthophosphate <=> Uracil + 2-Deoxy-D-ribose 1-phosphate (R02484, EC 2.4.2.3, 2.4.2.4). Catalysed by uridine phosphorylase: Ssed_0461, Ssed_2504, Ssed_3654; thymidine phosphorylase: Ssed_3377.
  dTMP => Thymidine. dTMP + H2O <=> Thymidine + Orthophosphate (R01569, EC 3.1.3.5, 3.1.3.89, 3.1.3.-). Catalysed by 5'-nucleotidase: Ssed_1427, Ssed_2772; 5'-nucleotidase: Ssed_1840; 5'/3'-nucleotidase: Ssed_1295; 5'-deoxynucleotidase: Ssed_2345; pyrimidine 5'-nucleotidase: Ssed_2354; 5'-nucleotidase / UDP-sugar diphosphatase: Ssed_1926, Ssed_2669.
  Thymidine => dTMP. ATP + Thymidine <=> ADP + dTMP (R01567, EC 2.7.1.21). Catalysed by thymidine kinase: Ssed_1449.
  dTMP => Thymine. dTMP + H2O <=> Thymine + 2-Deoxy-D-ribose 1-phosphate (R12956, EC 3.2.2.10). Catalysed by pyrimidine/purine-5'-nucleotide nucleosidase: Ssed_3310.
  Thymidine <=> Thymine + 2-Deoxy-D-ribose 1-phosphate. Thymidine + Orthophosphate <=> Thymine + 2-Deoxy-D-ribose 1-phosphate (R01570, EC 2.4.2.4). Catalysed by thymidine phosphorylase: Ssed_3377.
  dTTP => dTMP. dTTP + H2O <=> dTMP + Diphosphate (R11323, EC 3.6.1.9, 3.6.1.-). Catalysed by nucleoside triphosphate diphosphatase: Ssed_1288; nucleoside triphosphate pyrophosphatase: Ssed_0561.
  UTP => UMP. UTP + H2O <=> UMP + Diphosphate (R00662, EC 3.6.1.9, 3.6.1.-). Catalysed by nucleoside triphosphate diphosphatase: Ssed_1288; nucleoside triphosphate pyrophosphatase: Ssed_0561; UTP pyrophosphatase: Ssed_1592.
  UTP => dUTP. UTP + Formate <=> dUTP + CO2 + H2O (R11635, EC 1.1.98.6). Catalysed by ribonucleoside-triphosphate reductase (formate): Ssed_1600, Ssed_2804.
  CTP => CMP. CTP + H2O <=> CMP + Diphosphate (R00515, EC 3.6.1.9, 3.6.1.-). Catalysed by nucleoside triphosphate diphosphatase: Ssed_1288; nucleoside triphosphate pyrophosphatase: Ssed_0561.
  CMP => Cytosine. CMP + H2O <=> Cytosine + D-Ribose 5-phosphate (R00510, EC 3.2.2.10). Catalysed by pyrimidine/purine-5'-nucleotide nucleosidase: Ssed_3310.
  Cytosine => Uracil. Cytosine + H2O <=> Uracil + Ammonia (R00974, EC 3.5.4.1). Catalysed by cytosine/creatinine deaminase: Ssed_2803.
  Cytidine => CMP. ATP + Cytidine <=> ADP + CMP (R00513, EC 2.7.1.48). Catalysed by uridine kinase: Ssed_2651.
  CMP => Cytidine. CMP + H2O <=> Cytidine + Orthophosphate (R00511, EC 3.1.3.5, 3.1.3.-). Catalysed by 5'-nucleotidase: Ssed_1427, Ssed_2772; 5'-nucleotidase: Ssed_1840; 5'/3'-nucleotidase: Ssed_1295; pyrimidine 5'-nucleotidase: Ssed_2354; 5'-nucleotidase / UDP-sugar diphosphatase: Ssed_1926, Ssed_2669.
  Cytidine => CMP. UTP + Cytidine <=> UDP + CMP (R00516). Catalysed by uridine kinase: Ssed_2651.
  CMP <=> CDP. ATP + CMP <=> ADP + CDP (R00512, EC 2.7.4.25). Catalysed by CMP/dCMP kinase: Ssed_2299.
  dCMP => dUMP. dCMP + H2O <=> dUMP + Ammonia (R01663, EC 3.5.4.12). Catalysed by dCMP deaminase: Ssed_3657.
  dCMP => Deoxycytidine. dCMP + H2O <=> Deoxycytidine + Orthophosphate (R01664, EC 3.1.3.5, 3.1.3.89, 3.1.3.-). Catalysed by 5'-nucleotidase: Ssed_1427, Ssed_2772; 5'-nucleotidase: Ssed_1840; 5'/3'-nucleotidase: Ssed_1295; 5'-deoxynucleotidase: Ssed_2345; pyrimidine 5'-nucleotidase: Ssed_2354; 5'-nucleotidase / UDP-sugar diphosphatase: Ssed_1926, Ssed_2669.
  dCMP <=> dCDP. ATP + dCMP <=> ADP + dCDP (R01665, EC 2.7.4.25). Catalysed by CMP/dCMP kinase: Ssed_2299.
  2'-Deoxy-5-hydroxymethylcytidine-5'-diphosphate => 2'-Deoxy-5-hydroxymethylcytidine-5'-triphosphate. 2'-Deoxy-5-hydroxymethylcytidine-5'-diphosphate + ATP <=> 2'-Deoxy-5-hydroxymethylcytidine-5'-triphosphate + ADP (R00139, EC 2.7.4.6). Catalysed by nucleoside-diphosphate kinase: Ssed_2862.
  Deoxycytidine => Deoxyuridine. Deoxycytidine + H2O <=> Deoxyuridine + Ammonia (R02485, EC 3.5.4.5). Catalysed by cytidine deaminase: Ssed_2618.
  Cytidine => CMP. GTP + Cytidine <=> GDP + CMP (R00517, EC 2.7.1.48). Catalysed by uridine kinase: Ssed_2651.
  Cytidine => CMP. dATP + Cytidine <=> dADP + CMP (R01548). Catalysed by uridine kinase: Ssed_2651.
  Cytidine => Uridine. Cytidine + H2O <=> Uridine + Ammonia (R01878, EC 3.5.4.5). Catalysed by cytidine deaminase: Ssed_2618.
  Cytidine => CMP. dGTP + Cytidine <=> dGDP + CMP (R02091). Catalysed by uridine kinase: Ssed_2651.
  Cytidine => Cytosine. Cytidine + H2O <=> Cytosine + D-Ribose (R02137, EC 3.2.2.8). Catalysed by pyrimidine-specific ribonucleoside hydrolase: Ssed_1049.
  Cytidine => CMP. dCTP + Cytidine <=> dCDP + CMP (R02371). Catalysed by uridine kinase: Ssed_2651.
  Cytidine => CMP. dUTP + Cytidine <=> dUDP + CMP (R02372). Catalysed by uridine kinase: Ssed_2651.
  CTP => dCTP. CTP + Formate <=> dCTP + CO2 + H2O (R11636, EC 1.1.98.6). Catalysed by ribonucleoside-triphosphate reductase (formate): Ssed_1600, Ssed_2804.
  5-Methylcytosine => Thymine. 5-Methylcytosine + H2O <=> Thymine + Ammonia (R01411, EC 3.5.4.1). Catalysed by cytosine/creatinine deaminase: Ssed_2803.
  Pseudouridine => Pseudouridine 5'-phosphate. ATP + Pseudouridine <=> ADP + Pseudouridine 5'-phosphate (R03315, EC 2.7.1.83). Catalysed by pseudouridine kinase: Ssed_1351.
  2',3'-Cyclic UMP => 3'-UMP. 2',3'-Cyclic UMP + H2O <=> 3'-UMP (R03538, EC 3.1.4.16). Catalysed by 2',3'-cyclic-nucleotide 2'-phosphodiesterase / 3'-nucleotidase: Ssed_2694.
  3'-UMP => Uridine. 3'-UMP + H2O <=> Uridine + Orthophosphate (R01877, EC 3.1.3.6). Catalysed by 2',3'-cyclic-nucleotide 2'-phosphodiesterase / 3'-nucleotidase: Ssed_2694; 5'/3'-nucleotidase: Ssed_1295.
  2',3'-Cyclic CMP => 3'-CMP. 2',3'-Cyclic CMP + H2O <=> 3'-CMP (R03929, EC 3.1.4.16). Catalysed by 2',3'-cyclic-nucleotide 2'-phosphodiesterase / 3'-nucleotidase: Ssed_2694.
  3'-CMP => Cytidine. 3'-CMP + H2O <=> Cytidine + Orthophosphate (R02370, EC 3.1.3.6). Catalysed by 2',3'-cyclic-nucleotide 2'-phosphodiesterase / 3'-nucleotidase: Ssed_2694; 5'/3'-nucleotidase: Ssed_1295.

Compounds on the reference map, across all species
UDP; DNA; RNA; CMP; CTP; L-Glutamine; UTP; Urea; beta-Alanine; UMP; Uracil; CDP; 5-Phospho-alpha-D-ribose 1-diphosphate; Carbamoyl phosphate; Thymine; Thymidine; 3-Oxopropanoate; dCMP; Orotate; Uridine; (S)-Dihydroorotate; dTDP; dTMP; dUMP; Cytosine; Malonate; 5,6-Dihydrouracil; N-Carbamoyl-L-aspartate; dCTP; dTTP; dUTP; Cytidine; Deoxyuridine; 2-Deoxy-D-ribose 1-phosphate; dCDP; Barbiturate; Deoxycytidine; 3',5'-Cyclic CMP; 3-Hydroxypropanoate; Orotidine 5'-phosphate; Pseudouridine 5'-phosphate; (R)-3-Amino-2-methylpropanoate; dUDP; 3'-UMP; Carbamate; Pseudouridine; Methylmalonate; 2',3'-Cyclic CMP; 2',3'-Cyclic UMP; 5-Methylcytosine; 3-Ureidopropionate; 5-Hydroxymethyldeoxycytidylate; 5-Methylbarbiturate; 3'-CMP; P1,P4-Bis(5'-uridyl) tetraphosphate; 2'-Deoxy-5-hydroxymethylcytidine-5'-diphosphate; 2'-Deoxy-5-hydroxymethylcytidine-5'-triphosphate; 3-Oxo-3-ureidopropanoate; (Z)-3-Ureidoacrylate peracid; (Z)-3-Peroxyaminoacrylate; Aminoacrylate; Ureidoacrylate; 3-Oxo-3-ureidoisobutyrate; (R)-5,6-Dihydrothymine; (R)-3-Ureidoisobutyrate; 3',5'-Cyclic UMP

Modules complete in this genome
  Pyrimidine ribonucleotide biosynthesis, UMP => UDP/UTP,CDP/CTP (M00052)
  Deoxyribonucleotide biosynthesis, ADP/GDP/CDP/UDP => dATP/dGTP/dCTP/dUTP (M00053)
  Pyrimidine deoxyribonucleotide biosynthesis, UDP => dTTP (M00938)

Related pathways
  Pentose phosphate pathway; Arginine biosynthesis; Alanine, aspartate and glutamate metabolism; Valine, leucine and isoleucine degradation; beta-Alanine metabolism
